# Lipid metabolism > glycerolipid biosynthesis > phosphatidylethanolamine > mitochondrial phosphatidylserine decarboxylation pathway > membrane juxtaposition-dependent route > MICOS complex > component DGS1

Organism: Aegilops tauschii
Source: MapMan bin assignment (PLAZA 5.0)

Genes assigned to this bin (1):
- AET1Gv20498800

Identifier: 5.2.4.3.2.1.3
Parent bin: Lipid metabolism > glycerolipid biosynthesis > phosphatidylethanolamine > mitochondrial phosphatidylserine decarboxylation pathway > membrane juxtaposition-dependent route > MICOS complex
